Glyoxylate cycle in Streptomyces buecherae

Class: Carbohydrate metabolism. Proteins placed by automatic annotation (unreviewed entries).

Sub-pathway: (S)-malate from isocitrate
Step 2 of 2: malate synthase (EC 2.3.3.9). Genes: aceB (HUT08_29550, A0A7H8NEW0)
  glyoxylate + acetyl-CoA + H2O = (S)-malate + CoA + H(+) [RHEA:18181]
